Oxidative phosphorylation in Saccharomyces pastorianus

Class: Energy metabolism. Proteins placed by automatic annotation (unreviewed entries).

Other members. Genes: COX9_1 (GRS66_000678, A0A6C1DN40), COX6_1 (GRS66_002200, A0A6C1DTG7), COX8_1 (GRS66_003701, A0A6C1DW90), COX9_2 (GRS66_006635, A0A6C1E6I7), COX13 (GRS66_007448, A0A6C1E7M3), COX8_2 (GRS66_009601, A0A6C1EC73), COX6_2 (GRS66_010738, A0A6C1EHH3)
